# RNA biosynthesis > transcriptional regulation > Homeobox  transcription factor superfamily

Organism: Citrus clementina
Source: MapMan bin assignment (PLAZA 5.0)

RNA biosynthesis > transcriptional regulation > Homeobox  transcription factor superfamily > transcription factor (HD-ZIP I/II) (22):
LOC18042910 Ciclev10022253m.g LOC18049843 Ciclev10024310m.g LOC18043905 LOC18042198 LOC18036748 LOC18045167 LOC18051841 LOC18050973 LOC18039319 LOC18054021 LOC18045541 LOC18048974 LOC18037974 LOC18039580 LOC18047053 LOC18048194 LOC18036922 LOC18053313 LOC18037813 LOC18054985

RNA biosynthesis > transcriptional regulation > Homeobox  transcription factor superfamily > transcription factor (PINTOX) (1):
LOC18054793

RNA biosynthesis > transcriptional regulation > Homeobox  transcription factor superfamily > transcription factor (NDX) (1):
LOC18046886

RNA biosynthesis > transcriptional regulation > Homeobox  transcription factor superfamily > transcription factor (zf-HD) (12):
LOC18035692 LOC18036478 LOC18036952 LOC18038198 LOC18038299 LOC18040451 LOC18041062 LOC18041474 LOC18042846 LOC18042981 LOC18044031 LOC18048627

RNA biosynthesis > transcriptional regulation > Homeobox  transcription factor superfamily > transcription factor (HD-ZIP III) (4):
LOC18035301, LOC18036028, LOC18052205, LOC18055042

RNA biosynthesis > transcriptional regulation > Homeobox  transcription factor superfamily > transcription factor (HD-ZIP IV) (9):
- LOC18050392 (homeobox-leucine zipper protein HDG2)
- LOC18054288 (homeobox-leucine zipper protein ROC2)
- LOC18033094 (homeobox-leucine zipper protein ANTHOCYANINLESS 2)
- LOC18049903 (homeobox-leucine zipper protein ANTHOCYANINLESS 2)
- LOC18050300 (homeobox-leucine zipper protein HDG11)
- LOC18052470 (homeobox-leucine zipper protein MERISTEM L1)
- LOC18042841 (homeobox-leucine zipper protein HDG5)
- LOC18031447 (homeobox-leucine zipper protein ROC8)
- LOC18037716 (homeobox-leucine zipper protein GLABRA 2)

RNA biosynthesis > transcriptional regulation > Homeobox  transcription factor superfamily > transcription factor (KNOX) (11):
Ciclev10024581m.g, Ciclev10033752m.g, LOC18041554, LOC18042623, LOC18044859, LOC18046101, LOC18048981, LOC18050933, LOC18050945, LOC18053979, LOC18054653

RNA biosynthesis > transcriptional regulation > Homeobox  transcription factor superfamily > transcription factor (BEL) (12):
- LOC18034978 (BEL1-like homeodomain protein 1)
- LOC18042164 (BEL1-like homeodomain protein 3)
- Ciclev10003905m.g
- LOC18046176 (homeobox protein BEL1 homolog)
- LOC18039203 (BEL1-like homeodomain protein 9)
- LOC18034446 (uncharacterized LOC18034446)
- LOC18039706 (BEL1-like homeodomain protein 1)
- LOC18054397 (homeobox protein ATH1)
- LOC18041719 (BEL1-like homeodomain protein 11)
- LOC18033913 (BEL1-like homeodomain protein 6)
- LOC18044714 (BEL1-like homeodomain protein 9)
- LOC18037198 (BEL1-like homeodomain protein 4)

RNA biosynthesis > transcriptional regulation > Homeobox  transcription factor superfamily > transcription factor (WOX) (11):
LOC18034265, LOC18034685, LOC18037432, LOC18037503, LOC18040828, LOC18041160, LOC18044526, LOC18047458, LOC18053402, LOC18053506, LOC18056090

RNA biosynthesis > transcriptional regulation > Homeobox  transcription factor superfamily > transcription factor (HOX) (1):
LOC18050776

RNA biosynthesis > transcriptional regulation > Homeobox  transcription factor superfamily > transcription factor (PHD) (2):
- LOC18034395 (homeobox protein HAT3.1)
- LOC18056119 (pathogenesis-related homeodomain protein)

RNA biosynthesis > transcriptional regulation > Homeobox  transcription factor superfamily > transcription factor (LD) (1):
LOC18047901

Identifier: 15.5.3
Parent bin: RNA biosynthesis > transcriptional regulation
Child terms with annotated genes: RNA biosynthesis > transcriptional regulation > Homeobox  transcription factor superfamily > transcription factor (HD-ZIP I/II) (22); RNA biosynthesis > transcriptional regulation > Homeobox  transcription factor superfamily > transcription factor (PINTOX) (1); RNA biosynthesis > transcriptional regulation > Homeobox  transcription factor superfamily > transcription factor (NDX) (1); RNA biosynthesis > transcriptional regulation > Homeobox  transcription factor superfamily > transcription factor (zf-HD) (12); RNA biosynthesis > transcriptional regulation > Homeobox  transcription factor superfamily > transcription factor (HD-ZIP III) (4); RNA biosynthesis > transcriptional regulation > Homeobox  transcription factor superfamily > transcription factor (HD-ZIP IV) (9); RNA biosynthesis > transcriptional regulation > Homeobox  transcription factor superfamily > transcription factor (KNOX) (11); RNA biosynthesis > transcriptional regulation > Homeobox  transcription factor superfamily > transcription factor (BEL) (12); RNA biosynthesis > transcriptional regulation > Homeobox  transcription factor superfamily > transcription factor (WOX) (11); RNA biosynthesis > transcriptional regulation > Homeobox  transcription factor superfamily > transcription factor (HOX) (1); RNA biosynthesis > transcriptional regulation > Homeobox  transcription factor superfamily > transcription factor (PHD) (2); RNA biosynthesis > transcriptional regulation > Homeobox  transcription factor superfamily > transcription factor (LD) (1)
